Pathway: Carbapenem biosynthesis - Hymenobacter jejuensis
KEGG pathway hyj00332
Organism: Hymenobacter jejuensis (Prokaryotes > Bacteria > Bacteroidota > Hymenobacter)
Derived from the reference map by orthology, which does not show that the pathway is active here.
Class: Metabolism > Biosynthesis of other secondary metabolites

[Reactions]
* L-Glutamate => L-Glutamyl 5-phosphate. ATP + L-Glutamate <=> ADP + L-Glutamyl 5-phosphate (R00239, EC 2.7.2.11). Catalysed by glutamate 5-kinase: proB (FHG12_04710).
* L-Glutamyl 5-phosphate => L-Glutamate 5-semialdehyde. L-Glutamate 5-semialdehyde + Orthophosphate + NADP+ <=> L-Glutamyl 5-phosphate + NADPH + H+ (R03313, EC 1.2.1.41). Catalysed by glutamate-5-semialdehyde dehydrogenase: FHG12_04715.
